Gut microbiome atlas model msp_1839: Glyoxylate and dicarboxylate metabolism
Organism: unclassified Muribaculaceae (metagenomic species pangenome msp_1839)
7 reactions.
The model file names no subsystems; reactions are grouped by the subsystem or pathway that their identifiers have in BiGG, VMH, KEGG or MetaCyc, so a group may be only a fragment of its pathway.

- NAD + Glycine + Tetrahydrofolate <-> NADH + CO2 + NH3 + 5-10-Methylenetetrahydrofolate in the cytosol. glycine synthase (EC 2.1.2.10), no gene assigned.
- NAD + 1,2-Ethanediol <-> NADH + H+ + Glycolaldehyde in the cytosol. Glycol:NAD+ oxidoreductase (EC 1.1.1.77), no gene assigned.
- H2O + NAD + Glycolaldehyde -> NADH + 2 H+ + Glycolate in the cytosol. glycolaldehyde:NAD+ oxidoreductase (EC 1.2.1.21), no gene assigned.
- O2 + Glycolate -> H2O2 + Glyoxalate in the cytosol. (S)-2-Hydroxy-acid:oxygen 2-oxidoreductase (EC 1.1.3.15), no gene assigned.
- H+ + Oxalyl-CoA -> CO2 + Formyl-CoA in the cytosol. Oxalyl-CoA carboxy-lyase (EC 4.1.1.8), no gene assigned.
- O2 + D-Ribulose 1,5-bisphosphate -> 2 H+ + 3-Phosphoglycerate + 2-Phosphoglycolate in the cytosol. D-Ribulose 1,5-bisphosphate carboxy-lyase (dimerizing) (EC 4.1.1.39), no gene assigned.
- H2O + 2-Phosphoglycolate -> Phosphate + H+ + Glycolate in the cytosol. 2-Phosphoglycolate phosphohydrolase (EC 3.1.3.18), no gene assigned.